Organism: Solibacillus isronensis B3W22. Proteins placed by automatic annotation (unreviewed entries).

Sub-pathway: 5-aminolevulinate from L-glutamyl-tRNA(Glu)
Step 1 of 2: glutamyl-tRNA reductase (EC 1.2.1.70). Genes: hemA (B857_01430, K1LNY3)
  (S)-4-amino-5-oxopentanoate + tRNA(Glu) + NADP(+) = L-glutamyl-tRNA(Glu) + NADPH + H(+) [RHEA:12344]
Step 2 of 2: glutamate-1-semialdehyde 2,1-aminomutase (EC 5.4.3.8). Genes: hemL1 (B857_01786, K1L046), hemL (B857_01435, K1LNY5)
  (S)-4-amino-5-oxopentanoate = 5-aminolevulinate [RHEA:14265]

Sub-pathway: coproporphyrinogen-III from 5-aminolevulinate
Step 1 of 4: porphobilinogen synthase (EC 4.2.1.24). Genes: hemB (B857_01434, K1L5H4)
  2 5-aminolevulinate = porphobilinogen + 2 H2O + H(+) [RHEA:24064]
Step 3 of 4: uroporphyrinogen-III synthase (EC 4.2.1.75). Genes: B857_01433 (K1L150)
  hydroxymethylbilane = uroporphyrinogen III + H2O [RHEA:18965]
Step 4 of 4: uroporphyrinogen decarboxylase (EC 4.1.1.37). Genes: hemE (B857_02278, K1LKQ9)
  uroporphyrinogen III + 4 H(+) = coproporphyrinogen III + 4 CO2 [RHEA:19865]

Pathway: protoporphyrin-IX biosynthesis (porphyrin-containing compound metabolism) in Solibacillus isronensis B3W22.
